DNA damage response > homologous recombination repair (HR) > exonuclease (EXO1)
Oryza sativa Kitaake, MapMan bin assignment (PLAZA 5.0)

Identifier: 14.3.4
Parent bin: DNA damage response > homologous recombination repair (HR)

Genes assigned to this bin (1):
- OsKitaake01g346000
